Receptor: VCAM1
Organism: Bos taurus

Ligands in cell-cell communication lists:
- SPARC (SPARC): listed by ConnectomeDB2025; inferred from the human pair; PMID 17178915